A KEGG organism pathway
Organism: Cupriavidus metallidurans (Prokaryotes > Bacteria > Betaproteobacteria > Cupriavidus)
Genes are placed on KEGG's reference pathway by orthology. The organism may not use every step.

[Reaction sequence 1]
1. Nitrate => Nitrite. Nitrite + Acceptor + H2O <=> Nitrate + Reduced acceptor (R00798, EC 1.7.99.-). Catalysed by nitrate reductase / nitrite oxidoreductase, alpha subunit: narG (Rmet_2074); nitrate reductase / nitrite oxidoreductase, beta subunit: narH (Rmet_2075); assimilatory nitrate reductase catalytic subunit: nasA (Rmet_4821); nitrate reductase gamma subunit: narI (Rmet_2077); nitrate reductase (cytochrome): napA (Rmet_4063); nitrate reductase (cytochrome), electron transfer subunit: napB (Rmet_4062). Alternatively: Nitrate + Hydroquinone <=> Nitrite + Quinone + H2O (R09497, EC 1.7.5.1). Catalysed by nitrate reductase / nitrite oxidoreductase, alpha subunit: narG; nitrate reductase / nitrite oxidoreductase, beta subunit: narH; nitrate reductase gamma subunit: narI. Alternatively: 2 Ferrocytochrome + Nitrate <=> 2 Ferricytochrome + Nitrite + H2O (R03071, EC 1.9.6.1). Catalysed by nitrate reductase (cytochrome): napA.
2. Nitrite => Ammonia. Ammonia + 3 NAD+ + 2 H2O <=> Nitrite + 3 NADH + 3 H+ (R00787, EC 1.7.1.15, 1.7.1.4). Catalysed by nitrite reductase (NADH) large subunit: nirB (Rmet_4818); nitrite reductase (NADH) small subunit: nirD (Rmet_4819); nitrite reductase [NAD(P)H] large subunit: nasB (Rmet_4820).

[Reaction sequence 2]
1. Nitrate <=> Nitrite. Reaction R00798 (narG, narH, nasA, narI, napA, napB), as in step 1 of reaction sequence 1.
  Alternative to step 1: Nitrate => Nitrite. Reaction R03071 (napA), as in step 1 of reaction sequence 1.
2. Nitrite => Nitric oxide. Nitric oxide + H2O + Ferricytochrome c <=> Nitrite + Ferrocytochrome c + H+ (R00783, EC 1.7.2.1). Catalysed by nitrite reductase (NO-forming) / hydroxylamine reductase: nirS (Rmet_3172). Alternatively: Nitric oxide + H2O + Oxidized azurin <=> Nitrite + Reduced azurin + H+ (R00785, EC 1.7.2.1). Catalysed by nitrite reductase (NO-forming) / hydroxylamine reductase: nirS.
3. Nitric oxide => Nitrous oxide. 2 Nitric oxide + 2 Ferrocytochrome c + 2 H+ <=> Nitrous oxide + 2 Ferricytochrome c + H2O (R00294, EC 1.7.2.5). Catalysed by nitric oxide reductase subunit B: norB (Rmet_3167).
4. Nitrous oxide => Nitrogen. Nitrogen + 2 Ferricytochrome c + H2O <=> Nitrous oxide + 2 Ferrocytochrome c + 2 H+ (R02804, EC 1.7.2.4). Catalysed by nitrous-oxide reductase: nosZ (Rmet_4917).

[Further reactions]
  Nitrite => Ammonia. Ammonia + 3 NADP+ + 2 H2O <=> Nitrite + 3 NADPH + 3 H+ (R00789, EC 1.7.1.4). Catalysed by nitrite reductase [NAD(P)H] large subunit: nasB.
  L-Glutamate <=> Ammonia. L-Glutamate + NAD+ + H2O <=> 2-Oxoglutarate + Ammonia + NADH + H+ (R00243, EC 1.4.1.2, 1.4.1.3). Catalysed by glutamate dehydrogenase (NAD(P)+): gdhA (Rmet_0398); glutamate dehydrogenase: gdhB (Rmet_1181).
  L-Glutamate <=> Ammonia. L-Glutamate + NADP+ + H2O <=> 2-Oxoglutarate + Ammonia + NADPH + H+ (R00248, EC 1.4.1.13, 1.4.1.3, 1.4.1.4). Catalysed by glutamate dehydrogenase (NAD(P)+): gdhA; glutamate dehydrogenase (NADP+): gdhA (Rmet_5114); glutamate synthase (NADPH) large chain: gltB (Rmet_3263); glutamate synthase (NADPH) small chain: gltD (Rmet_3262).
  L-Glutamine => L-Glutamate. 2 L-Glutamate + NADP+ <=> L-Glutamine + 2-Oxoglutarate + NADPH + H+ (R00114, EC 1.4.1.13). Catalysed by glutamate synthase (NADPH) large chain: gltB; glutamate synthase (NADPH) small chain: gltD.
  CO2 => HCO3-. HCO3- + H+ <=> CO2 + H2O (R10092, EC 4.2.1.1). Catalysed by carbonic anhydrase: can (Rmet_0105), cynT (Rmet_2078), Rmet_5185, cynT (Rmet_5605).
  HCO3- + Cyanate => Carbamate. Cyanate + H+ + HCO3- <=> CO2 + Carbamate (R03546, EC 4.2.1.104). Catalysed by cyanate lyase: cynS (Rmet_5864).
  Hydroxylamine => Ammonia. Ammonia + NAD+ + H2O <=> Hydroxylamine + NADH + H+ (R00143, EC 1.7.99.1). Catalysed by nitrite reductase (NO-forming) / hydroxylamine reductase: nirS.
  2-Nitropropane => Nitrite. Ethylnitronate + Oxygen + Reduced FMN <=> Acetaldehyde + Nitrite + FMN + H2O (R00025, EC 1.13.12.16). Catalysed by nitronate monooxygenase: nppD (Rmet_0222), Rmet_2083, Rmet_3674.

[Other genes on the map]
  Rmet_2072: Major facilitator superfamily MFS_1 [K02575]
  narK (Rmet_2073): nitrate/nitrite transporter [K02575]
  narK (Rmet_4817): nitrate transporter; major facilitator superfamily [K02575]
  nasF (Rmet_0277): ABC-type transporter, periplasmic component: NitT family [K15576]
  nasE (Rmet_0276): ABC-type transporter, permease component: NitT family [K15577]
  nasD (Rmet_0275): nitrate ATP-binding ABC transporter protein [K15578; EC 7.3.2.4]

This pathway is Nitrogen metabolism - Cupriavidus metallidurans.
KEGG pathway rme00910
Class: Metabolism > Energy metabolism

[Modules complete in this genome]
  Dissimilatory nitrate reduction, nitrate => ammonia (M00530)
